Pathway: Protein processing in endoplasmic reticulum - Xanthomonas sontii
KEGG pathway xso04141
Organism: Xanthomonas sontii (Prokaryotes > Bacteria > other Gammaproteobacteria > Xanthomonas)
Projected from a reference pathway through KEGG orthologs, so not all of it need apply to this organism.
Only part of this genome's gene assignments is listed here.
Class: Genetic Information Processing > Folding, sorting and degradation

Genes:
- htpG (RAB70_16760): molecular chaperone HtpG [K04079]
- RAB70_19205: Hsp20/alpha crystallin family protein [K13993]
